Organism: Anthoceros agrestis
Source: MapMan bin assignment (PLAZA 5.0)

Squalene synthase (1):
AagrBONN_evm.TU.Sc2ySwM_117.1496

Squalene epoxidase (1):
AagrBONN_evm.TU.Sc2ySwM_228.4157

Synthase (1):
AagrBONN_evm.TU.Sc2ySwM_344.4473

MapMan bin: Secondary metabolism > terpenoids > cycloartenol biosynthesis
Identifier: 9.1.5
Parent bin: Secondary metabolism > terpenoids
Child terms with annotated genes: Secondary metabolism > terpenoids > cycloartenol biosynthesis > squalene synthase (1); Secondary metabolism > terpenoids > cycloartenol biosynthesis > squalene epoxidase (1); Secondary metabolism > terpenoids > cycloartenol biosynthesis > cycloartenol synthase (1)
